fatty acid beta-oxidation V (unsaturated, odd number, di-isomerase-dependent)

Organism: Fragaria vesca subsp. Vesca
Source: Fvesca_vescaCyc enzyme list, placed on PMN pathways by enzyme name (computationally predicted pathway/genome database)

Identifier: PWY-6837
Pathway class: Fatty Acid Degradation
Linked pathways: a (2E)-2-enoyl-CoA -> fatty acid β-oxidation (peroxisome); a (5Z)-alkan-5-enoyl-CoA -> fatty acid β-oxidation (peroxisome)
Evidence in the reference record: computational

Summary (from the reference record of this pathway):
This is an alternative degradation route of fatty acids with cis-double bonds on odd-number carbons, for example, oleate, that was proposed after the identification of a delta3,5-delta2,4-dienoyl-CoA isomerase from yeast [PMID 10455114]. The physiological role of the yeast DCI1 however remains unclear since yeast mutants with a deletion in DCI1 showed no deficiency in utilization of oleate [PMID 10455114]. Later, this pathway was thought to be present in Arabidopsis based on the identification of the Arabidopsis DCI1 [PMID 16040662, 17434787]. No genetics data are available for the Arabidopsis DCI1 thus its physiological role in fatty acid degradation is still unclear. In this pathway, unsaturated fatty acids with cis-double bonds on odd-number carbons (i.e. a double bond on the 9th position in the case of oleate) are converted to cis-5-enoyl-CoA after two rounds of core beta oxidation cycle. Instead of continuing for another round of core beta-oxidation cycle which would yield cis-3-enoyl-CoA to enter fatty acid β-oxidation III (unsaturated, odd number), cis-5-enoyl-CoA once being oxidized to trans-2,cis-5-dienoyl-CoA exits the core beta oxidation. It is converted to trans-3,cis-5-dienoyl-CoA by delta3,delta2-enoyl-CoA isomerase. Trans-3,cis-5-dienoyl-CoA is then converted by the di-isomerase delta3,5-delta2,4-dienoyl-CoA isomerase to trans-2,trans-4-dienoyl-CoA. The latter is further converted to trans-3-enoyl-CoA by 2,4-dienoyl-CoA reductase. Finally, trans-3-enoyl-CoA is converted to trans-2-enoyl-CoA to reenter core beta oxidation for complete degradation.

Reactions in order:
1. a (5Z)-alkan-5-enoyl-CoA + dioxygen => a (2E,5Z)-alka-2,5-dienoyl-CoA + hydrogen peroxide (EC 1.3.3.6; RXN-12518)
   enzyme: fatty-acyl coenzyme A oxidase, encoded by FvH4_5g19470, FvH4_6g23261
2. a (2E,5Z)-alka-2,5-dienoyl-CoA <=> a (3E,5Z)-alka-3,5-dienoyl-CoA (EC 5.3.3.8; RXN-12519)
   no enzyme is linked to this step in the database
3. a (3E,5Z)-alka-3,5-dienoyl-CoA => a (2E,4E)-2,4-dienoyl-CoA (EC 5.3.3.21; RXN-12520)
   enzyme: Delta3,5-Delta2,4-dienoyl-CoA isomerase, encoded by FvH4_4g23150
4. a (2E,4E)-2,4-dienoyl-CoA + NADPH => a (3E)-3-enoyl-CoA + NADP+ (EC 1.3.1.34; RXN-12521)
   no enzyme is linked to this step in the database
5. a (3E)-3-enoyl-CoA <=> a (2E)-2-enoyl-CoA (EC 5.3.3.8; RXN-7836)
   enzyme: enoyl-CoA isomerase, encoded by FvH4_7g21971, FvH4_4g03200, FvH4_4g14285, FvH4_4g18500, FvH4_1g04350

Genes (8): FvH4_5g19470, FvH4_6g23261, FvH4_4g23150, FvH4_7g21971, FvH4_4g03200, FvH4_4g14285, FvH4_4g18500, FvH4_1g04350
